Siroheme biosynthesis in Rheinheimera lutimaris

Class: Porphyrin-containing compound metabolism. Proteins placed by automatic annotation (unreviewed entries).

Sub-pathway: precorrin-2 from uroporphyrinogen III
Step 1 of 1: uroporphyrinogen-III C-methyltransferase (EC 2.1.1.107); sirohydrochlorin ferrochelatase (EC 4.99.1.4); precorrin-2 dehydrogenase (EC 1.3.1.76). Genes: cobA (HRH59_13140, A0A7Y5AS37)
  uroporphyrinogen III + 2 S-adenosyl-L-methionine = precorrin-2 + 2 S-adenosyl-L-homocysteine + H(+) [RHEA:32459]
  siroheme + 2 H(+) = sirohydrochlorin + Fe(2+) [RHEA:24360]
  precorrin-2 + NAD(+) = sirohydrochlorin + NADH + 2 H(+) [RHEA:15613]

Not placed at a step:
Other members. Genes: cobA (HRH59_05875, A0A7Y5APF4)
